Organism: Fusarium pseudocircinatum. Proteins placed by automatic annotation (unreviewed entries).

Member: galactokinase (EC 2.7.1.6). Genes: FPCIR_12 (A0A8H5Q2E0)
  alpha-D-galactose + ATP = alpha-D-galactose 1-phosphate + ADP + H(+) [RHEA:13553]
Member: UDP-glucose--hexose-1-phosphate uridylyltransferase (EC 2.7.7.12). Genes: FPCIR_11509 (A0A8H5NTG9)
  alpha-D-galactose 1-phosphate + UDP-alpha-D-glucose = alpha-D-glucose 1-phosphate + UDP-alpha-D-galactose [RHEA:13989]
Member: UDP-glucose 4-epimerase (EC 5.1.3.2). Genes: FPCIR_9794 (A0A8H5NX88)
  UDP-alpha-D-glucose = UDP-alpha-D-galactose [RHEA:22168]

Pathway: galactose metabolism (carbohydrate metabolism) in Fusarium pseudocircinatum.
